# ONIVA01G08650 targets

Organism: Oryza nivara
Source: PlantRegMap
Method: promoter scan with the factor's binding motif, no further support

Genes with the motif in their promoter (1838):
ONIVA12G06380, ONIVA01G24120, ONIVA03G35600, ONIVA07G25660, ONIVA10G07750, ONIVA10G11810, ONIVA06G25640, ONIVA02G13060, ONIVA04G27320, ONIVA11G14150, ONIVA07G22130, ONIVA10G02240, ONIVA04G20550, ONIVA06G14940, ONIVA04G10720, ONIVA06G21710, ONIVA06G09570, ONIVA02G06300, ONIVA01G17060, ONIVA06G16620, ONIVA08G22660, ONIVA03G06850, ONIVA08G17410, ONIVA02G08030, ONIVA02G11750,
ONIVA05G19160, ONIVA03G02510, ONIVA06G06470, ONIVA03G23080, ONIVA08G05280, ONIVA01G38800, ONIVA10G22010, ONIVA08G18450, ONIVA02G25360, ONIVA09G06090, ONIVA03G23660, ONIVA01G03520, ONIVA02G00420, ONIVA01G23440, ONIVA03G11970, ONIVA11G20820, ONIVA06G31210, ONIVA08G25470, EPlONIG00000000038, ONIVA03G36580, ONIVA04G00730, ONIVA08G02170, ONIVA12G00420, ONIVA02G00590, ONIVA09G13330,
ONIVA12G00490, ONIVA03G33320, ONIVA01G24290, ONIVA01G14670, ONIVA08G20710, ONIVA08G16580, ONIVA04G15160, ONIVA03G23790, ONIVA02G04070, ONIVA11G20670, ONIVA07G17230, ONIVA11G21720, ONIVA02G24100, ONIVA08G19100, ONIVA07G02160, ONIVA02G39070, ONIVA07G20470, ONIVA04G27980, ONIVA12G05760, ONIVA01G02200, ONIVA09G16520, ONIVA11G18720, ONIVA06G01440, ONIVA01G26430, ONIVA04G04450,
EPlONIG00000001825, ONIVA09G05680, ONIVA01G32490, ONIVA11G21990, ONIVA08G13220, ONIVA08G06710, ONIVA06G17980, ONIVA03G22020, ONIVA06G11520, ONIVA02G13740, ONIVA04G29110, ONIVA12G08040, ONIVA10G17910, ONIVA05G12290, ONIVA09G20840, EPlONIG00000000780, ONIVA12G00140, ONIVA01G11190, ONIVA12G18220, ONIVA09G01780, ONIVA01G14660, ONIVA12G06100, ONIVA02G30500, ONIVA08G03200, ONIVA12G15410,
ONIVA06G15680, ONIVA02G19990, ONIVA05G02160, ONIVA03G08020, ONIVA03G38510, ONIVA07G11800, ONIVA05G20730, ONIVA03G35680, ONIVA06G06350, ONIVA03G41470, ONIVA02G07020, ONIVA04G28920, ONIVA05G22950, ONIVA01G28200, ONIVA03G23720, ONIVA10G21820, ONIVA07G06400, ONIVA07G27170, ONIVA11G03400, ONIVA10G06380, ONIVA11G15400, ONIVA01G06670, ONIVA10G08180, ONIVA12G10240, ONIVA01G25800,
ONIVA06G06420, ONIVA04G27180, ONIVA02G27970, ONIVA10G21970, ONIVA01G44210, ONIVA08G04350, ONIVA09G14130, ONIVA03G17560, ONIVA05G06310, ONIVA06G10700, ONIVA08G21510, ONIVA04G06100, ONIVA09G01340, EPlONIG00000000790, ONIVA02G25350, ONIVA05G02840, ONIVA11G08390, ONIVA03G10120, ONIVA04G28810, ONIVA06G04630, ONIVA02G38370, ONIVA01G25380, ONIVA06G17690, EPlONIG00000001770, ONIVA05G26580,
ONIVA01G09050, ONIVA12G14850, ONIVA05G16850, ONIVA03G31160, ONIVA06G30120, ONIVA02G30810, ONIVA02G05080, ONIVA11G16430, ONIVA08G20150, ONIVA04G28980, ONIVA01G44300, ONIVA06G29890, ONIVA03G08630, ONIVA01G06310, ONIVA02G39100, ONIVA12G02730, ONIVA02G02690, ONIVA03G34510, ONIVA05G01520, ONIVA07G20900, ONIVA10G21810, ONIVA03G25990, ONIVA11G22120, ONIVA07G05820, ONIVA02G18240,
ONIVA09G10510, ONIVA02G12270, ONIVA09G18650, ONIVA07G11120, ONIVA09G10420, ONIVA06G03790, ONIVA02G04640, ONIVA09G17650, ONIVA05G07920, ONIVA09G04700, ONIVA03G07830, ONIVA10G12550, ONIVA03G30090, ONIVA06G10990, ONIVA04G04940, ONIVA02G01590, ONIVA05G07830, ONIVA12G02340, ONIVA02G30110, ONIVA01G23470, ONIVA11G11060, ONIVA05G11920, ONIVA06G25170, ONIVA09G12300, ONIVA10G20400,
ONIVA11G06370, ONIVA01G01670, ONIVA03G17430, ONIVA11G15810, ONIVA12G18720, ONIVA01G17510, ONIVA11G10490, ONIVA12G16940, ONIVA08G25370, ONIVA06G25700, ONIVA01G01530, ONIVA05G28940, ONIVA08G08700, ONIVA09G01430, ONIVA10G20860, ONIVA02G07470, ONIVA01G50780, ONIVA01G19710, ONIVA06G10590, ONIVA03G30750, ONIVA07G00940, ONIVA12G05720, ONIVA09G10170, ONIVA06G10230, ONIVA05G10450,
ONIVA06G20380, ONIVA03G16730, ONIVA02G07060, ONIVA08G03010, ONIVA11G14140, ONIVA06G10970, ONIVA10G14730, ONIVA02G13130, ONIVA02G16990, ONIVA08G08490, ONIVA03G19950, ONIVA07G04490, ONIVA07G26250, ONIVA12G15010, ONIVA05G19470, ONIVA12G05420, ONIVA11G20330, ONIVA01G35470, ONIVA04G05160, ONIVA01G37060, ONIVA07G19510, ONIVA01G16940, ONIVA09G08920, ONIVA03G07550, EPlONIG00000001522,
ONIVA08G05190, ONIVA04G12230, ONIVA03G00120, ONIVA01G35690, ONIVA01G15070, ONIVA07G10010, ONIVA04G14100, ONIVA07G15130, ONIVA03G01160, ONIVA06G01050, ONIVA05G00090, ONIVA09G19430, ONIVA05G07800, ONIVA08G25610, ONIVA02G06500, ONIVA06G30260, ONIVA08G09390, ONIVA03G02960, ONIVA06G21050, ONIVA02G17400, ONIVA02G39570, ONIVA01G14350, ONIVA06G29180, ONIVA05G05270, ONIVA09G02390,
ONIVA06G28480, ONIVA01G28850, ONIVA10G02380, ONIVA05G05520, ONIVA06G24850, ONIVA04G28420, ONIVA03G01260, ONIVA03G17620, ONIVA11G00500, ONIVA06G17370, ONIVA02G27750, ONIVA04G14450, ONIVA02G02000, ONIVA04G15620, ONIVA05G14820, ONIVA04G11290, ONIVA04G15780, ONIVA03G33740, ONIVA10G14680, ONIVA08G18260, ONIVA02G05760, ONIVA08G19090, ONIVA04G22850, ONIVA02G01250, ONIVA05G13020,
ONIVA08G04140, ONIVA06G06270, ONIVA03G34910, ONIVA09G00030, ONIVA03G23990, ONIVA12G08750, ONIVA08G24710, ONIVA12G10990, ONIVA06G03630, ONIVA08G00650, ONIVA01G51720, ONIVA03G14640, ONIVA09G07650, ONIVA10G19140, ONIVA12G04520, ONIVA07G07900, ONIVA03G11460, ONIVA01G00310, EPlONIG00000000839, ONIVA09G08940, ONIVA06G10560, ONIVA04G24490, ONIVA11G00060, ONIVA02G26980, ONIVA11G04890,
ONIVA08G02070, ONIVA12G16820, ONIVA02G03180, ONIVA01G32710, ONIVA11G20840, ONIVA02G26010, ONIVA06G21560, ONIVA03G17440, ONIVA01G25960, EPlONIG00000000935, ONIVA02G25920, ONIVA03G39240, ONIVA08G01740, ONIVA11G12920, ONIVA01G07240, ONIVA06G24430, ONIVA01G17030, ONIVA05G11260, ONIVA10G13570, ONIVA01G14380, ONIVA08G03320, ONIVA05G22200, ONIVA01G22270, ONIVA02G20390, ONIVA06G08570,
ONIVA05G17560, ONIVA03G07180, ONIVA08G08600, ONIVA03G00400, ONIVA02G26550, ONIVA09G08590, ONIVA09G00120, ONIVA10G16990, EPlONIG00000001631, ONIVA05G05070, ONIVA07G14960, ONIVA08G01580, ONIVA07G24920, ONIVA04G01500, ONIVA01G22190, ONIVA04G01140, ONIVA08G10690, ONIVA08G11010, ONIVA08G25020, ONIVA04G09640, ONIVA07G16280, ONIVA05G07740, ONIVA05G23990, ONIVA01G32410, ONIVA05G20670,
EPlONIG00000000920, ONIVA04G15700, ONIVA11G14920, ONIVA06G27720, ONIVA01G49710, ONIVA04G09040, ONIVA08G19540, ONIVA05G14960, ONIVA04G12610, ONIVA08G14580, ONIVA08G14320, ONIVA09G12220, ONIVA07G00220, ONIVA04G13290, ONIVA09G03850, ONIVA11G07650, ONIVA02G23180, ONIVA07G02860, ONIVA08G24330, ONIVA09G06720, ONIVA01G02170, ONIVA02G28080, ONIVA01G09440, ONIVA04G17390, ONIVA11G16730,
ONIVA01G28810, ONIVA08G01940, ONIVA03G21120, EPlONIG00000000045, ONIVA04G15650, ONIVA09G14630, ONIVA07G23010, ONIVA03G17480, ONIVA01G34480, ONIVA04G14300, ONIVA03G20300, ONIVA11G15090, ONIVA03G40180, ONIVA02G08530, ONIVA02G41380, ONIVA05G11610, ONIVA05G17180, ONIVA03G41310, EPlONIG00000001537, ONIVA12G06460, ONIVA05G27770, ONIVA05G19630, ONIVA09G12610, ONIVA12G15330, ONIVA11G11930,
ONIVA07G04900, ONIVA04G18930, ONIVA01G35440, ONIVA11G00690, ONIVA05G23690, ONIVA11G06020, ONIVA02G13230, ONIVA06G28930, ONIVA06G26820, ONIVA04G04740, ONIVA11G17430, ONIVA10G08520, ONIVA06G25390, ONIVA08G03690, ONIVA08G23880, ONIVA01G23840, ONIVA10G17370, ONIVA02G15160, ONIVA02G26420, ONIVA02G29370, ONIVA10G07560, ONIVA12G05010, ONIVA06G18750, ONIVA01G05600, ONIVA01G22110,
ONIVA07G11460, ONIVA10G19330, ONIVA10G15340, ONIVA09G19710, ONIVA12G05240, ONIVA08G06780, ONIVA03G28590, ONIVA11G15350, ONIVA07G26340, ONIVA04G05500, EPlONIG00000001238, ONIVA01G11370, EPlONIG00000001658, ONIVA02G07380, EPlONIG00000001767, ONIVA02G01000, ONIVA11G18000, ONIVA09G03350, ONIVA06G25770, ONIVA01G09700, ONIVA07G10820, ONIVA12G04030, ONIVA08G18600, ONIVA02G20070, ONIVA03G00990,
ONIVA07G05140, ONIVA11G18440, ONIVA12G01220, ONIVA01G30640, ONIVA05G18980, ONIVA11G16100, ONIVA01G47760, ONIVA02G13310, ONIVA05G20220, ONIVA08G04580, ONIVA08G25870, ONIVA05G09370, ONIVA09G13660, ONIVA10G10550, ONIVA06G15790, ONIVA02G07030, ONIVA08G06330, ONIVA04G01670, ONIVA01G16380, ONIVA10G01430, ONIVA09G05310, ONIVA02G19960, ONIVA02G24320, ONIVA03G21350, ONIVA04G09120,
ONIVA02G16690, ONIVA03G27940, ONIVA09G18820, ONIVA06G06520, EPlONIG00000000890, EPlONIG00000000618, ONIVA12G17600, ONIVA05G14540, ONIVA02G17620, ONIVA08G01310, ONIVA08G17890, EPlONIG00000000202, ONIVA07G27140, ONIVA04G24060, ONIVA02G00330, ONIVA02G16510, EPlONIG00000000829, ONIVA02G34300, ONIVA02G39380, ONIVA05G13570, ONIVA10G16230, ONIVA01G00080, ONIVA12G16960, ONIVA07G06260, ONIVA03G33010,
ONIVA08G02620, ONIVA10G02180, ONIVA12G13830, ONIVA06G16210, ONIVA09G20680, ONIVA03G43210, ONIVA08G25770, ONIVA02G13200, ONIVA01G27250, ONIVA03G25330, ONIVA06G31120, ONIVA08G05320, ONIVA08G23780, ONIVA08G00500, ONIVA07G15700, ONIVA01G22200, ONIVA09G18010, ONIVA08G25700, ONIVA04G16160, ONIVA02G04150, ONIVA01G09270, ONIVA01G48090, ONIVA06G16760, ONIVA11G02900, ONIVA10G19090,
ONIVA04G29050, ONIVA08G04460, ONIVA05G06650, ONIVA09G11170, ONIVA07G15660, ONIVA09G02950, EPlONIG00000000215, ONIVA07G04450, ONIVA03G39900, ONIVA07G07650, ONIVA08G10180, ONIVA10G04840, ONIVA03G29500, ONIVA07G21350, ONIVA01G51850, ONIVA03G28290, ONIVA01G18560, ONIVA08G11230, ONIVA11G10340, ONIVA03G25350, ONIVA09G10960, EPlONIG00000001005, ONIVA09G07840, ONIVA04G13270, ONIVA04G01210,
ONIVA08G06670, ONIVA02G36270, ONIVA04G08300, EPlONIG00000000784, EPlONIG00000001828, ONIVA01G41360, ONIVA10G12630, ONIVA03G18950, ONIVA12G13960, EPlONIG00000000555, ONIVA03G25670, ONIVA02G20740, ONIVA05G16820, ONIVA12G04200, ONIVA02G21570, ONIVA06G14800, ONIVA10G15680, ONIVA02G33900, ONIVA11G15340, ONIVA04G14030, ONIVA04G00490, ONIVA06G04610, ONIVA08G22250, ONIVA01G44370, ONIVA05G09530,
ONIVA04G08100, ONIVA06G03300, ONIVA04G12460, ONIVA02G18570, ONIVA05G25360, ONIVA01G17260, ONIVA07G04420, ONIVA09G10520, ONIVA01G50860, ONIVA08G08070, ONIVA10G17960, ONIVA08G16490, ONIVA06G23200, ONIVA01G29090, ONIVA04G24370, ONIVA05G13200, EPlONIG00000001414, ONIVA11G12030, ONIVA12G12870, ONIVA03G23590, ONIVA08G00900, ONIVA01G28310, ONIVA03G15650, ONIVA07G24860, ONIVA08G13510,
ONIVA01G30760, ONIVA07G08890, ONIVA01G50870, ONIVA06G16310, ONIVA04G27170, ONIVA02G34040, ONIVA05G00610, ONIVA08G22770, ONIVA03G30630, ONIVA06G28580, ONIVA05G29330, ONIVA06G01900, ONIVA07G12830, EPlONIG00000001118, EPlONIG00000001695, ONIVA04G23820, ONIVA02G22090, ONIVA01G02600, ONIVA07G25910, ONIVA03G02210, EPlONIG00000000227, EPlONIG00000001947, EPlONIG00000000443, ONIVA06G14380, ONIVA05G28410,
ONIVA04G13260, ONIVA03G18530, ONIVA03G08880, EPlONIG00000000242, ONIVA07G23100, ONIVA02G20060, ONIVA08G09920, ONIVA04G24330, ONIVA04G12510, ONIVA03G29830, ONIVA03G32060, ONIVA04G18230, ONIVA01G24530, ONIVA11G12850, ONIVA02G16490, ONIVA03G11040, ONIVA01G09240, ONIVA04G00740, ONIVA08G07670, ONIVA01G30190, ONIVA03G17410, ONIVA04G20520, ONIVA04G26870, ONIVA03G37280, ONIVA01G05280,
ONIVA04G17620, ONIVA08G07980, ONIVA01G01400, ONIVA03G38930, ONIVA10G04240, ONIVA06G26650, ONIVA09G06730, ONIVA12G09770, ONIVA01G43990, ONIVA07G01000, ONIVA08G24920, ONIVA01G27200, ONIVA02G41310, ONIVA12G11920, ONIVA02G18720, ONIVA02G17590, ONIVA12G09640, ONIVA09G16960, ONIVA01G30370, EPlONIG00000000632, ONIVA06G11500, ONIVA11G07090, ONIVA04G01120, ONIVA02G29450, ONIVA02G09520,
ONIVA10G16410, ONIVA06G15620, ONIVA03G22990, ONIVA01G50950, ONIVA09G08190, ONIVA12G10170, ONIVA01G19800, ONIVA10G20060, ONIVA01G34380, ONIVA05G24670, ONIVA06G25190, ONIVA07G11360, ONIVA02G24020, ONIVA10G16890, ONIVA08G21100, ONIVA02G34930, ONIVA11G20050, ONIVA02G32940, ONIVA09G01800, ONIVA08G18490, ONIVA10G04230, ONIVA02G19180, EPlONIG00000000540, ONIVA02G33460, ONIVA12G16560,
ONIVA12G03230, ONIVA11G14130, ONIVA10G02320, ONIVA02G32500, ONIVA01G49920, ONIVA09G03910, ONIVA08G16510, ONIVA02G22480, ONIVA06G11350, ONIVA03G39220, ONIVA08G20790, ONIVA10G10370, ONIVA02G30190, ONIVA07G21650, ONIVA09G01050, ONIVA05G00850, ONIVA03G32340, ONIVA06G26160, ONIVA08G05970, ONIVA03G16800, ONIVA03G37440, ONIVA05G26770, ONIVA08G03090, ONIVA10G13090, ONIVA01G29950,
ONIVA03G09360, ONIVA02G34320, ONIVA01G24270, ONIVA01G14700, ONIVA03G01730, ONIVA06G05470, ONIVA03G15730, ONIVA08G11960, ONIVA05G09420, ONIVA06G01850, ONIVA12G14660, ONIVA02G01100, ONIVA03G25380, ONIVA08G06290, ONIVA02G04380, ONIVA11G03660, ONIVA03G19960, ONIVA02G26300, ONIVA01G34410, EPlONIG00000001017, ONIVA11G04150, ONIVA02G31490, EPlONIG00000000880, ONIVA05G24710, ONIVA10G01530,
ONIVA06G22120, ONIVA11G17060, ONIVA11G14020, ONIVA08G18550, ONIVA08G20950, ONIVA01G03060, ONIVA02G02420, ONIVA10G22100, ONIVA03G37940, ONIVA01G48920, ONIVA12G11940, ONIVA05G04160, EPlONIG00000001951, ONIVA03G08330, ONIVA04G25640, ONIVA10G01570, ONIVA06G06060, ONIVA03G18330, ONIVA11G00510, ONIVA04G10020, ONIVA02G06550, ONIVA03G02700, ONIVA05G24900, ONIVA08G03550, ONIVA06G03900,
ONIVA09G15610, ONIVA10G02000, ONIVA01G18110, ONIVA08G20070, ONIVA10G09100, ONIVA01G15730, ONIVA01G14100, ONIVA09G16590, ONIVA07G24830, ONIVA03G11950, ONIVA12G14090, ONIVA06G26450, ONIVA05G00620, ONIVA03G05380, ONIVA11G21400, ONIVA02G01420, ONIVA02G37870, ONIVA06G07340, ONIVA03G07410, ONIVA04G18460, ONIVA12G01380, ONIVA07G04560, ONIVA10G13780, EPlONIG00000000489, ONIVA09G04490,
ONIVA09G03700, ONIVA05G07550, ONIVA04G21450, ONIVA07G01120, ONIVA01G43300, ONIVA03G22780, ONIVA06G18310, ONIVA08G18200, ONIVA04G02070, ONIVA01G48280, ONIVA01G29800, ONIVA10G18710, ONIVA01G35610, ONIVA03G37810, ONIVA04G21820, ONIVA03G28100, ONIVA05G10330, ONIVA09G16270, ONIVA08G18780, ONIVA12G03660, ONIVA01G02670, ONIVA02G00550, ONIVA12G13370, ONIVA01G45530, ONIVA01G09530,
ONIVA09G17120, ONIVA02G08460, ONIVA01G03450, ONIVA03G26210, ONIVA12G17120, EPlONIG00000001346, ONIVA06G07230, ONIVA06G23970, ONIVA03G38750, ONIVA01G09370, ONIVA08G00060, ONIVA02G10730, ONIVA10G06500, ONIVA02G13120, ONIVA10G21340, ONIVA03G22440, ONIVA12G10860, ONIVA01G34270, ONIVA01G24000, ONIVA07G19800, ONIVA12G10970, EPlONIG00000000191, ONIVA05G01830, ONIVA11G12450, ONIVA01G22310,
ONIVA01G16800, ONIVA03G28490, ONIVA01G46130, ONIVA07G26400, ONIVA04G20000, ONIVA11G19270, ONIVA05G08590, ONIVA04G00070, ONIVA02G29150, ONIVA01G16010, ONIVA02G20610, ONIVA03G11230, ONIVA01G18910, ONIVA06G25760, ONIVA04G03980, ONIVA06G12440, ONIVA12G15520, ONIVA06G09910, ONIVA06G00780, ONIVA02G18540, ONIVA02G35460, ONIVA06G21290, ONIVA10G16000, ONIVA01G01600, ONIVA01G10010,
ONIVA02G32530, EPlONIG00000001006, ONIVA11G17550, ONIVA12G02250, ONIVA01G43670, ONIVA03G42080, ONIVA02G01200, ONIVA01G22700, ONIVA04G11940, ONIVA01G24780, ONIVA09G09000, ONIVA08G17590, ONIVA09G20640, ONIVA08G20970, ONIVA01G36060, ONIVA11G00930, ONIVA09G17640, ONIVA04G04570, ONIVA05G08970, ONIVA05G23950, ONIVA06G07100, ONIVA05G21830, ONIVA01G30710, ONIVA10G14610, ONIVA10G07490,
ONIVA04G00210, ONIVA04G01160, ONIVA01G36620, ONIVA01G24770, ONIVA06G00480, ONIVA04G02290, ONIVA10G02390, EPlONIG00000001878, ONIVA01G41470, ONIVA03G25600, ONIVA05G23820, ONIVA01G47210, ONIVA07G02510, ONIVA01G45280, ONIVA05G18050, ONIVA05G11190, EPlONIG00000001630, ONIVA12G16130, ONIVA07G20120, ONIVA01G33520, ONIVA01G44330, ONIVA11G14810, ONIVA04G23810, ONIVA01G08330, ONIVA02G02760,
ONIVA03G18460, ONIVA03G30350, ONIVA12G08240, ONIVA03G14010, ONIVA01G35240, ONIVA02G00370, ONIVA05G05670, ONIVA08G01120, ONIVA02G41050, ONIVA08G14680, ONIVA02G40480, ONIVA09G19070, ONIVA07G02470, ONIVA09G15820, ONIVA03G23670, ONIVA01G44610, ONIVA05G09650, ONIVA01G02000, ONIVA05G02020, ONIVA04G08810, EPlONIG00000001757, ONIVA05G25660, ONIVA03G15320, ONIVA01G25310, ONIVA10G09110,
ONIVA08G01180, ONIVA01G34210, ONIVA05G05490, ONIVA01G42620, ONIVA04G08420, ONIVA05G01960, ONIVA04G13590, ONIVA12G00510, ONIVA01G43630, ONIVA06G17990, ONIVA12G17300, EPlONIG00000000319, ONIVA04G04630, ONIVA01G14260, EPlONIG00000000189, ONIVA01G32620, ONIVA06G13980, ONIVA10G20170, ONIVA10G10720, ONIVA07G21640, ONIVA08G09320, EPlONIG00000000551, ONIVA10G02850, ONIVA02G07690, ONIVA04G05130,
ONIVA07G23710, ONIVA07G13750, ONIVA03G15370, ONIVA01G06900, EPlONIG00000000981, ONIVA05G11620, ONIVA03G19300, ONIVA02G27610, ONIVA08G22960, ONIVA02G06870, ONIVA09G04890, ONIVA06G31030, ONIVA01G26440, ONIVA07G21530, ONIVA10G19400, ONIVA12G12090, ONIVA06G30590, ONIVA08G11150, ONIVA01G01070, ONIVA03G37580, ONIVA03G19860, ONIVA02G14080, EPlONIG00000001901, ONIVA07G16860, ONIVA01G32560,
ONIVA04G06440, ONIVA01G14930, ONIVA03G17120, ONIVA09G16710, ONIVA03G15820, ONIVA12G06770, ONIVA03G18830, ONIVA11G12680, ONIVA05G09440, ONIVA11G00740, ONIVA04G21090, ONIVA08G24440, ONIVA10G01870, ONIVA08G11120, ONIVA08G10350, ONIVA08G01440, ONIVA03G18140, ONIVA07G14630, ONIVA10G19540, ONIVA11G06930, ONIVA07G08120, ONIVA01G09040, ONIVA05G00170, ONIVA09G07660, ONIVA05G13630,
ONIVA06G24690, ONIVA10G19320, ONIVA07G22570, ONIVA05G24680, ONIVA02G39550, ONIVA01G22900, ONIVA03G33820, ONIVA03G26150, ONIVA11G01140, ONIVA12G12410, ONIVA12G02870, ONIVA01G09800, ONIVA05G18470, ONIVA12G05390, ONIVA11G07440, ONIVA12G00280, ONIVA04G25990, ONIVA10G16510, ONIVA04G21730, ONIVA01G16580, ONIVA03G20350, ONIVA11G03280, EPlONIG00000000954, ONIVA01G50720, ONIVA06G03720,
ONIVA09G10040, ONIVA02G15610, EPlONIG00000000046, ONIVA12G14700, ONIVA01G06840, ONIVA02G09600, ONIVA11G22030, ONIVA01G12120, ONIVA01G05720, ONIVA05G12350, ONIVA02G08990, ONIVA05G25930, ONIVA02G21860, EPlONIG00000001816, ONIVA01G13080, ONIVA08G14960, ONIVA12G02720, ONIVA07G14520, ONIVA03G38190, ONIVA01G41450, ONIVA08G21170, ONIVA12G05970, ONIVA03G41320, ONIVA03G13480, ONIVA03G30060,
ONIVA03G29640, ONIVA03G42310, ONIVA07G10050, ONIVA02G15730, ONIVA02G16710, ONIVA06G26490, ONIVA01G19790, ONIVA11G16570, ONIVA06G06320, ONIVA12G04840, ONIVA09G17370, ONIVA02G37370, ONIVA05G12160, ONIVA03G24050, ONIVA04G19770, ONIVA04G24270, ONIVA12G17020, ONIVA01G16810, ONIVA01G14040, ONIVA08G14820, ONIVA05G24610, ONIVA04G16320, ONIVA05G11430, ONIVA03G14840, ONIVA01G24490,
ONIVA06G15930, ONIVA04G02960, ONIVA11G04980, ONIVA03G26980, ONIVA05G15310, ONIVA05G19100, ONIVA05G00420, ONIVA04G25190, ONIVA03G37710, ONIVA10G15790, ONIVA11G09780, ONIVA03G28900, ONIVA03G21230, ONIVA12G09330, ONIVA06G29370, ONIVA05G13580, ONIVA10G05760, ONIVA10G03350, ONIVA01G45200, ONIVA03G25460, ONIVA04G24280, ONIVA03G42890, ONIVA01G25570, ONIVA01G04840, ONIVA08G25250,
ONIVA01G30360, ONIVA06G28890, ONIVA08G12900, ONIVA08G17480, EPlONIG00000000854, ONIVA07G13350, ONIVA09G18060, ONIVA12G12360, ONIVA11G10270, ONIVA05G22410, ONIVA09G10260, ONIVA07G12620, ONIVA06G28560, ONIVA07G14840, ONIVA01G42630, ONIVA01G24320, ONIVA03G08950, ONIVA07G19990, ONIVA01G19390, ONIVA05G01410, ONIVA01G00380, ONIVA06G31270, ONIVA06G21680, ONIVA09G17720, ONIVA12G08020,
ONIVA08G02140, ONIVA07G22740, ONIVA12G13550, ONIVA09G07560, ONIVA05G26090, ONIVA01G41770, ONIVA01G41990, ONIVA07G18120, ONIVA07G25480, ONIVA05G00240, ONIVA03G16050, ONIVA09G17460, ONIVA12G12060, ONIVA03G18840, ONIVA03G27490, ONIVA04G13930, ONIVA01G16730, ONIVA09G00910, EPlONIG00000000352, ONIVA05G00190, ONIVA01G02730, ONIVA11G08120, ONIVA01G14620, ONIVA06G23890, ONIVA07G06370,
ONIVA02G17100, ONIVA01G15210, ONIVA02G20180, ONIVA10G09290, ONIVA03G35630, ONIVA08G19690, ONIVA02G36240, ONIVA03G33390, ONIVA01G45330, ONIVA04G15940, ONIVA03G36640, ONIVA03G32000, ONIVA03G21410, ONIVA02G18500, ONIVA12G03160, ONIVA03G42290, ONIVA11G05510, ONIVA07G25470, ONIVA04G10700, ONIVA11G11500, ONIVA11G17880, ONIVA03G11200, ONIVA05G10170, ONIVA11G18590, ONIVA06G04260,
ONIVA06G02790, ONIVA07G03620, ONIVA12G05510, ONIVA03G22920, ONIVA09G02160, ONIVA07G04290, ONIVA02G10050, ONIVA02G10500, ONIVA03G09870, ONIVA04G03500, ONIVA07G00460, ONIVA11G01080, EPlONIG00000000089, ONIVA12G11500, ONIVA08G06160, ONIVA11G08870, ONIVA01G00810, ONIVA07G17590, ONIVA01G51570, ONIVA08G04090, ONIVA04G28100, ONIVA05G13670, ONIVA07G13420, ONIVA07G11070, EPlONIG00000001650,
ONIVA03G42060, ONIVA09G10690, ONIVA11G08960, ONIVA07G11700, ONIVA11G14500, ONIVA03G22720, ONIVA12G15990, ONIVA07G12690, ONIVA03G30760, ONIVA02G39800, ONIVA03G35410, ONIVA07G06210, ONIVA01G25860, ONIVA03G06290, ONIVA12G18450, ONIVA08G21910, ONIVA02G27840, ONIVA07G06860, ONIVA06G15830, ONIVA10G06550, ONIVA07G10670, ONIVA06G13500, ONIVA02G27170, ONIVA02G13750, ONIVA03G43550,
ONIVA01G32660, ONIVA06G20960, ONIVA10G13990, ONIVA01G05880, ONIVA08G01890, EPlONIG00000001515, ONIVA01G13420, ONIVA06G23500, ONIVA01G31870, ONIVA06G06280, ONIVA08G04170, ONIVA11G02210, ONIVA01G14020, ONIVA10G15160, EPlONIG00000000159, EPlONIG00000001392, ONIVA01G19980, ONIVA01G19670, ONIVA04G16110, EPlONIG00000001913, ONIVA02G09160, ONIVA04G14320, ONIVA07G05420, ONIVA02G35500, ONIVA11G19450,
ONIVA08G23290, ONIVA02G15570, ONIVA10G15850, ONIVA05G22250, ONIVA01G45300, EPlONIG00000001155, ONIVA08G25650, ONIVA07G13080, ONIVA06G10030, ONIVA03G09410, ONIVA08G21690, EPlONIG00000000959, ONIVA03G00380, ONIVA03G22600, EPlONIG00000001358, ONIVA07G24800, ONIVA02G16450, ONIVA08G06950, ONIVA07G16370, ONIVA03G15740, EPlONIG00000000566, ONIVA10G08760, ONIVA01G02110, ONIVA04G13200, ONIVA06G29870,
ONIVA03G16300, ONIVA10G14070, ONIVA01G44400, ONIVA06G08470, ONIVA09G19700, ONIVA04G17230, ONIVA11G04580, EPlONIG00000001038, ONIVA10G03660, ONIVA11G14310, ONIVA03G03270, ONIVA01G29310, ONIVA12G16980, ONIVA12G08250, ONIVA02G21930, ONIVA11G21620, ONIVA01G39990, ONIVA03G09120, ONIVA10G16420, ONIVA02G19660, ONIVA05G27220, ONIVA11G04660, ONIVA02G17910, ONIVA02G13360, ONIVA03G11510,
ONIVA07G13240, ONIVA07G13400, ONIVA01G27100, ONIVA10G16910, ONIVA12G05180, ONIVA07G16230, ONIVA07G24270, ONIVA05G12580, ONIVA05G22710, ONIVA07G21380, ONIVA05G08190, ONIVA02G21600, ONIVA02G36650, ONIVA01G03580, ONIVA06G18670, ONIVA03G43540, ONIVA04G25420, ONIVA01G00830, EPlONIG00000001161, ONIVA12G01810, ONIVA03G32320, ONIVA10G13750, ONIVA01G27860, ONIVA11G14190, ONIVA03G06250,
ONIVA04G23910, ONIVA02G31530, ONIVA06G19270, ONIVA08G05960, ONIVA06G17070, ONIVA05G27650, ONIVA02G19880, ONIVA12G15000, ONIVA01G23400, ONIVA07G27010, ONIVA02G03820, ONIVA01G07730, ONIVA12G12990, ONIVA01G40670, ONIVA09G16610, ONIVA12G03960, ONIVA09G08810, ONIVA08G26910, ONIVA05G06590, ONIVA09G15750, ONIVA01G15900, EPlONIG00000000124, ONIVA05G19840, ONIVA03G20260, ONIVA02G08120,
ONIVA01G24810, ONIVA09G16810, ONIVA11G19100, ONIVA09G18030, ONIVA01G12010, ONIVA06G00080, ONIVA03G38200, ONIVA12G15760, ONIVA08G10830, ONIVA06G05150, ONIVA03G43830, ONIVA04G04410, ONIVA10G12760, ONIVA03G12350, ONIVA04G28800, ONIVA03G03360, ONIVA08G24050, ONIVA02G29520, ONIVA02G14670, ONIVA03G10220, ONIVA07G24750, ONIVA12G12120, ONIVA07G23350, ONIVA02G13460, ONIVA08G12520,
ONIVA01G47960, ONIVA12G16460, ONIVA02G08130, ONIVA06G28600, ONIVA08G06110, ONIVA10G02080, ONIVA12G05250, ONIVA06G20490, ONIVA07G22330, ONIVA06G10300, ONIVA01G44290, ONIVA09G03340, ONIVA06G02830, ONIVA07G26360, ONIVA06G13560, ONIVA06G17100, ONIVA07G19310, ONIVA01G17450, ONIVA03G33330, ONIVA03G10790, ONIVA01G18930, ONIVA12G04400, EPlONIG00000001415, ONIVA03G33920, EPlONIG00000001222,
ONIVA12G09160, ONIVA05G24440, ONIVA03G18480, ONIVA01G50930, ONIVA01G18240, ONIVA04G15830, ONIVA11G12320, ONIVA10G15960, ONIVA11G10740, EPlONIG00000001772, ONIVA01G43030, ONIVA06G22370, ONIVA08G08040, ONIVA01G22170, ONIVA03G24580, EPlONIG00000001182, ONIVA01G10940, ONIVA03G23440, ONIVA01G52020, ONIVA08G12240, ONIVA03G21500, ONIVA06G30720, ONIVA04G05370, ONIVA09G05880, ONIVA08G21400,
ONIVA04G25360, ONIVA04G25860, ONIVA03G10810, ONIVA10G16760, ONIVA02G14900, EPlONIG00000000461, ONIVA08G26500, ONIVA07G11150, ONIVA03G06090, ONIVA03G19340, ONIVA01G01980, ONIVA11G05990, ONIVA03G10020, ONIVA08G02260, ONIVA05G26280, ONIVA04G24220, ONIVA10G05440, ONIVA08G23800, ONIVA05G27400, ONIVA02G36610, ONIVA12G05170, ONIVA05G05540, ONIVA08G18770, ONIVA09G06360, ONIVA03G31490,
ONIVA04G23260, ONIVA12G13400, ONIVA08G00240, ONIVA03G41330, ONIVA10G15800, ONIVA09G06660, ONIVA07G12590, ONIVA01G29630, EPlONIG00000001195, ONIVA05G08860, ONIVA11G03500, ONIVA01G52120, ONIVA08G26860, ONIVA01G02530, ONIVA04G04230, ONIVA03G37720, ONIVA03G12800, ONIVA09G05860, ONIVA03G28880, ONIVA11G09970, ONIVA05G25070, ONIVA05G08430, ONIVA04G06540, ONIVA05G28120, ONIVA08G05030,
ONIVA11G02090, ONIVA04G04690, ONIVA05G26420, ONIVA03G08940, EPlONIG00000000796, ONIVA06G11430, ONIVA01G03600, ONIVA06G03330, ONIVA01G30590, ONIVA02G23240, ONIVA06G26210, ONIVA01G01850, ONIVA02G32950, ONIVA10G04060, ONIVA01G39830, ONIVA09G14540, ONIVA11G08660, ONIVA08G16680, EPlONIG00000000888, ONIVA01G32280, ONIVA02G35190, ONIVA03G24600, ONIVA12G02360, ONIVA06G24820, EPlONIG00000000308,
ONIVA04G18810, ONIVA03G39340, ONIVA04G19290, ONIVA01G37900, ONIVA11G12630, ONIVA03G36380, ONIVA07G09360, ONIVA08G18990, ONIVA12G00150, ONIVA06G15420, ONIVA01G19840, ONIVA05G28080, ONIVA06G08360, ONIVA07G21510, ONIVA05G21170, ONIVA03G42070, ONIVA01G43640, ONIVA03G33800, ONIVA05G12130, ONIVA01G02540, ONIVA08G19210, ONIVA10G00840, ONIVA10G18580, ONIVA01G18710, ONIVA11G11880,
ONIVA07G21790, ONIVA03G20340, ONIVA07G10720, ONIVA01G41920, ONIVA07G16460, ONIVA03G06050, ONIVA01G44540, ONIVA01G26730, ONIVA10G10300, ONIVA08G08360, ONIVA12G18050, ONIVA05G03370, ONIVA02G26890, ONIVA03G18040, ONIVA09G19460, ONIVA12G07340, ONIVA09G16640, ONIVA01G07320, ONIVA12G02910, ONIVA08G19710, ONIVA11G07570, ONIVA02G35480, ONIVA07G19540, ONIVA04G14190, ONIVA01G04580,
ONIVA12G13610, ONIVA11G18640, ONIVA11G21630, ONIVA12G17330, ONIVA10G08120, ONIVA11G19880, ONIVA05G21650, ONIVA01G46070, ONIVA07G08600, ONIVA09G01680, ONIVA07G14790, ONIVA11G14470, ONIVA09G06630, ONIVA02G37730, ONIVA04G05640, ONIVA02G07510, ONIVA11G06000, ONIVA05G20230, ONIVA12G06810, ONIVA08G02740, ONIVA09G09090, ONIVA11G12250, ONIVA01G23420, ONIVA04G16620, ONIVA10G13450,
ONIVA11G01700, ONIVA07G13060, ONIVA10G20340, ONIVA06G19530, ONIVA03G02040, ONIVA03G13210, ONIVA04G25750, ONIVA01G04500, ONIVA10G01880, ONIVA05G21720, ONIVA03G00230, ONIVA01G12960, ONIVA10G10630, ONIVA01G19470, ONIVA03G01020, ONIVA01G36280, ONIVA11G03120, ONIVA07G03470, ONIVA03G40790, ONIVA01G07060, ONIVA01G03460, ONIVA08G17210, ONIVA02G04000, ONIVA08G01610, ONIVA02G36510,
ONIVA01G20110, ONIVA03G13600, ONIVA02G18430, ONIVA07G04520, ONIVA03G08530, ONIVA01G34830, ONIVA01G27490, ONIVA09G01240, ONIVA08G10910, ONIVA07G07960, ONIVA04G26220, ONIVA11G07070, ONIVA03G23470, ONIVA07G23550, ONIVA10G13110, ONIVA11G01930, ONIVA02G16430, ONIVA10G13830, ONIVA08G12770, ONIVA02G37360, ONIVA08G08180, ONIVA05G06510, ONIVA02G07110, ONIVA03G15640, EPlONIG00000000561,
ONIVA03G43110, ONIVA03G19030, ONIVA02G23490, ONIVA10G10390, ONIVA12G16140, ONIVA01G06060, ONIVA06G06920, ONIVA02G11620, ONIVA10G09450, ONIVA06G27630, ONIVA12G08800, EPlONIG00000001293, EPlONIG00000001345, ONIVA06G14210, ONIVA07G01780, ONIVA01G18300, ONIVA01G03190, ONIVA11G10720, ONIVA05G27330, ONIVA10G20930, ONIVA11G17450, ONIVA06G31230, ONIVA02G18530, ONIVA07G13570, ONIVA04G07960,
ONIVA03G18710, ONIVA05G05420, ONIVA06G24490, ONIVA08G07560, ONIVA06G04590, ONIVA07G06220, ONIVA09G15220, ONIVA03G35930, ONIVA06G17170, ONIVA02G25530, ONIVA03G03610, ONIVA02G35670, ONIVA01G02840, EPlONIG00000001807, ONIVA03G05880, ONIVA01G41650, ONIVA01G42610, ONIVA02G11560, ONIVA07G19650, ONIVA11G04510, ONIVA07G16120, ONIVA08G05240, ONIVA03G22410, ONIVA08G20440, ONIVA02G03800,
ONIVA05G01390, EPlONIG00000000990, ONIVA04G02710, ONIVA06G11470, ONIVA09G05670, ONIVA06G15440, ONIVA02G01180, ONIVA12G14550, ONIVA06G12670, ONIVA12G04020, ONIVA03G43380, ONIVA09G05620, ONIVA12G11520, ONIVA03G40010, ONIVA10G20110, ONIVA01G47580, ONIVA02G28930, ONIVA03G03580, ONIVA09G07450, ONIVA11G08630, ONIVA03G07160, ONIVA05G08910, ONIVA01G08040, ONIVA06G02500, ONIVA11G00450,
ONIVA03G09530, ONIVA06G22400, EPlONIG00000000190, ONIVA09G15250, ONIVA03G12860, ONIVA07G00470, ONIVA01G13630, ONIVA09G06000, ONIVA02G10870, ONIVA06G19160, ONIVA08G12710, ONIVA01G28030, EPlONIG00000000763, ONIVA07G22870, ONIVA04G12550, ONIVA06G24640, ONIVA08G23300, ONIVA04G29760, ONIVA01G22980, ONIVA02G30050, ONIVA06G20790, ONIVA06G00570, ONIVA12G02330, ONIVA09G00730, ONIVA05G01280,
ONIVA02G02810, ONIVA12G05730, ONIVA02G33720, ONIVA12G07420, EPlONIG00000001870, ONIVA05G14500, ONIVA02G11780, ONIVA05G00600, ONIVA10G05920, ONIVA03G10580, ONIVA12G12880, ONIVA04G21720, ONIVA08G13980, ONIVA11G04680, EPlONIG00000001533, ONIVA08G04160, ONIVA05G26520, ONIVA06G17270, ONIVA10G14340, ONIVA09G10090, ONIVA06G24190, ONIVA06G29200, ONIVA08G01250, ONIVA04G07930, ONIVA08G25910,
ONIVA01G13560, ONIVA12G02190, ONIVA10G11630, ONIVA05G28450, ONIVA05G05080, ONIVA11G16840, ONIVA12G12150, ONIVA01G05130, ONIVA08G06300, ONIVA06G02270, ONIVA06G19450, ONIVA03G26860, ONIVA02G11000, ONIVA05G18140, ONIVA07G12960, EPlONIG00000001237, ONIVA02G23940, ONIVA01G04950, ONIVA09G04100, ONIVA03G37640, EPlONIG00000001253, ONIVA07G08800, ONIVA04G21050, ONIVA01G44930, ONIVA02G00010,
ONIVA07G26520, ONIVA05G21150, ONIVA07G05010, ONIVA08G23850, ONIVA06G04520, ONIVA08G01170, ONIVA01G01050, ONIVA08G21680, ONIVA12G09970, ONIVA12G02400, ONIVA01G01040, ONIVA12G08550, ONIVA01G01080
